Complex: Predicted complex CYP3A7-UFSP2
Organism: Homo sapiens
Complex Portal accession: CPX-22342

Components:
1. CYP3A7 (Cytochrome P450 3A7, UniProt P24462)
2. UFSP2 (Ufm1-specific protease 2, UniProt Q9NUQ7)

hu.MAP: huMAP3_04215.1
Evidence: machine learning method evidence used in automatic assertion (ECO:0008004)